Selenocysteinyl-tRNA(Sec) biosynthesis in Aureimonas phyllosphaerae

Class: Aminoacyl-tRNA biosynthesis. Proteins placed by automatic annotation (unreviewed entries).

Sub-pathway: L-seryl-tRNA(Sec) from L-serine and tRNA(Sec)
Step 1 of 1: serine--tRNA ligase (EC 6.1.1.11). Genes: serS (GGR05_001201, A0A7W6FTI3)
  tRNA(Sec) + L-serine + ATP = L-seryl-tRNA(Sec) + AMP + diphosphate + H(+) [RHEA:42580]
  tRNA(Ser) + L-serine + ATP = L-seryl-tRNA(Ser) + AMP + diphosphate + H(+) [RHEA:12292]
